Organism: Triticum aestivum
Source: MapMan bin assignment (PLAZA 5.0)

Genes assigned to this bin (3):
- LOC123120633 (sodium/proton antiporter 2)
- LOC123111475 (sodium/proton antiporter 2)
- LOC123103283 (sodium/proton antiporter 1)

MapMan bin: Solute transport > carrier-mediated transport > IT superfamily > proton:sodium cation antiporter (NHD)
Identifier: 24.2.7.3
Parent bin: Solute transport > carrier-mediated transport > IT superfamily
